A KEGG organism pathway
Organism: Streptococcus milleri (Prokaryotes > Bacteria > Bacilli > Streptococcus)
Projected from a reference pathway through KEGG orthologs, so not all of it need apply to this organism.

Reactions
  Acetyl-CoA <=> Acetoacetyl-CoA. 2 Acetyl-CoA <=> CoA + Acetoacetyl-CoA (R00238, EC 2.3.1.9). Catalysed by acetyl-CoA C-acetyltransferase: thlA (NCTC11169_00910).
  Acetoacetyl-CoA + Acetyl-CoA => (S)-3-Hydroxy-3-methylglutaryl-CoA. (S)-3-Hydroxy-3-methylglutaryl-CoA + CoA <=> Acetyl-CoA + H2O + Acetoacetyl-CoA (R01978, EC 2.3.3.10). Catalysed by hydroxymethylglutaryl-CoA synthase: mvaS (NCTC11169_00166).
  Acetoacetyl-CoA <=> Acetoacetate. Acetoacetyl-CoA + Acetate <=> Acetoacetate + Acetyl-CoA (R01359, EC 2.8.3.8). Catalysed by acetate CoA/acetoacetate CoA-transferase alpha subunit: ctfA (NCTC11169_00908); acetate CoA/acetoacetate CoA-transferase beta subunit: cftB (NCTC11169_00907).
  Pyruvate => Acetyl-CoA. Acetyl-CoA + Formate <=> CoA + Pyruvate (R00212, EC 2.3.1.54). Catalysed by formate C-acetyltransferase: pfl (NCTC11169_00169).
  Pyruvate => (S)-2-Acetolactate. (S)-2-Acetolactate + CO2 <=> 2 Pyruvate (R00226, EC 2.2.1.6). Catalysed by acetolactate synthase I/II/III large subunit: budB (NCTC11169_00574).
  (S)-2-Acetolactate => (R)-Acetoin. (S)-2-Acetolactate <=> (R)-Acetoin + CO2 (R02948, EC 4.1.1.5). Catalysed by acetolactate decarboxylase: aldB (NCTC11169_00575).
  Butanal => Butanoyl-CoA. Butanal + CoA + NAD+ <=> Butanoyl-CoA + NADH + H+ (R01172, EC 1.2.1.10). Catalysed by acetaldehyde dehydrogenase / alcohol dehydrogenase: adhE (NCTC11169_00082).
  Butanoyl-CoA <=> Butanoic acid. Butanoyl-CoA + Acetate <=> Butanoic acid + Acetyl-CoA (R01179, EC 2.8.3.8). Catalysed by acetate CoA/acetoacetate CoA-transferase alpha subunit: ctfA; acetate CoA/acetoacetate CoA-transferase beta subunit: cftB.
  Crotonoyl-CoA <=> (S)-3-Hydroxybutanoyl-CoA. (S)-3-Hydroxybutanoyl-CoA <=> Crotonoyl-CoA + H2O (R03026, EC 4.2.1.150). Catalysed by short-chain-enoyl-CoA hydratase: crt (NCTC11169_00909).
  (S)-3-Hydroxybutanoyl-CoA <=> Acetoacetyl-CoA. (S)-3-Hydroxybutanoyl-CoA + NADP+ <=> Acetoacetyl-CoA + NADPH + H+ (R01976, EC 1.1.1.157). Catalysed by 3-hydroxybutyryl-CoA dehydrogenase: fadB2 (NCTC11169_00911).

Name of this pathway: Butanoate metabolism - Streptococcus milleri
KEGG pathway smie00650
Class: Metabolism > Carbohydrate metabolism
